EMBL GEMs Herbaspirillum rhizosphaerae UMS 37: Membrane Lipid Metabolism
Organism: Herbaspirillum rhizosphaerae UMS 37
51 reactions and 34 genes.
The model file names no subsystems; reactions are grouped by the subsystem or pathway that their identifiers have in BiGG, VMH, KEGG or MetaCyc, so a group may be only a fragment of its pathway.

1. Acyl-CoA dehydrogenase (butanoyl-CoA), EC 1.3.99.3
   Butanoyl-CoA + FAD <-> Crotonoyl-CoA + FADH2  (cytosol)
   Genes: WP_050477604.1 or WP_050477713.1 or WP_050477875.1 or WP_050477957.1 or WP_050478784.1 or WP_050479255.1 or WP_050479959.1

2. 3-hydroxyacyl-CoA dehydratase (3-hydroxybutanoyl-CoA), EC 4.2.1.55
   (S)-3-Hydroxybutanoyl-CoA <-> Crotonoyl-CoA + H2O  (cytosol)
   Genes: WP_050475635.1 or WP_050476592.1 or WP_050478783.1 or WP_050479261.1 or WP_050479771.1

3. Acyl-CoA dehydrogenase (hexanoyl-CoA), EC 1.3.99.3
   FAD + Hexanoyl-CoA (n-C6:0CoA) <-> FADH2 + Trans-Hex-2-enoyl-CoA  (cytosol)
   Genes: WP_050477604.1 or WP_050477713.1 or WP_050477875.1 or WP_050477957.1 or WP_050478784.1 or WP_050479255.1 or WP_050479959.1

4. 3-hydroxyacyl-CoA dehydratase (3-hydroxyhexanoyl-CoA), EC 4.2.1.74
   (S)-3-Hydroxyhexanoyl-CoA <-> H2O + Trans-Hex-2-enoyl-CoA  (cytosol)
   Genes: WP_050475635.1 or WP_050476592.1 or WP_050478783.1 or WP_050479261.1 or WP_050479771.1

5. Acyl-CoA dehydrogenase (octanoyl-CoA), EC 1.3.99.3
   FAD + Octanoyl-CoA (n-C8:0CoA) <-> FADH2 + Trans-Oct-2-enoyl-CoA  (cytosol)
   Genes: WP_050477604.1 or WP_050477713.1 or WP_050477875.1 or WP_050477957.1 or WP_050478784.1 or WP_050479959.1

6. 3-hydroxyacyl-CoA dehydratase (3-hydroxyoctanoyl-CoA), EC 4.2.1.74
   (S)-3-Hydroxyoctanoyl-CoA <-> H2O + Trans-Oct-2-enoyl-CoA  (cytosol)
   Genes: WP_050475635.1 or WP_050476592.1 or WP_050478783.1 or WP_050479261.1 or WP_050479771.1

7. Acyl-CoA dehydrogenase (dodecanoyl-CoA), EC 1.3.99.3
   Dodecanoyl-CoA (n-C12:0CoA) + FAD -> Trans-Dodec-2-enoyl-CoA + FADH2  (cytosol)
   Genes: WP_050477604.1 or WP_050477713.1 or WP_050477875.1 or WP_050477957.1 or WP_050478784.1 or WP_050479959.1

8. 3-hydroxyacyl-CoA dehydratase (3-hydroxydodecanoyl-CoA), EC 4.2.1.74
   (S)-3-Hydroxydodecanoyl-CoA <-> Trans-Dodec-2-enoyl-CoA + H2O  (cytosol)
   Genes: WP_050475635.1 or WP_050476592.1 or WP_050478783.1 or WP_050479261.1 or WP_050479771.1

9. Acyl-CoA dehydrogenase (tetradecanoyl-CoA), EC 1.3.99.3
   FAD + Tetradecanoyl-CoA (n-C14:0CoA) <-> FADH2 + Trans-Tetradec-2-enoyl-CoA  (cytosol)
   Genes: WP_050477604.1 or WP_050477713.1 or WP_050477875.1 or WP_050477957.1 or WP_050478784.1 or WP_050479959.1

10. 3-cis-2-trans-enoyl-CoA isomerase, EC 5.3.3.8
   Tetradecenoyl-CoA (n-C14:1CoA) <-> Trans-Tetradec-2-enoyl-CoA  (cytosol)
   Genes: WP_050475635.1 or WP_050475825.1 or WP_050478783.1 or WP_050479261.1 or WP_050479771.1

11. 3-hydroxyacyl-CoA dehydratase (3-hydroxytetradecanoyl-CoA), EC 4.2.1.74
   (S)-3-Hydroxytetradecanoyl-CoA <-> H2O + Trans-Tetradec-2-enoyl-CoA  (cytosol)
   Genes: WP_050475635.1 or WP_050476592.1 or WP_050478783.1 or WP_050479261.1 or WP_050479771.1

12. Acyl-CoA dehydrogenase (octadecanoyl-CoA)
   FAD + Stearoyl-CoA (n-C18:0CoA) <-> FADH2 + Trans-Octadec-2-enoyl-CoA  (cytosol)
   Genes: WP_050477604.1 or WP_050477713.1 or WP_050477875.1 or WP_050477957.1 or WP_050478784.1 or WP_050479959.1

13. 3-cis-2-trans-enoyl-CoA isomerase, EC 5.3.3.8
   Octadecenoyl-CoA (n-C18:1CoA) <-> Trans-Octadec-2-enoyl-CoA  (cytosol)
   Genes: WP_050475635.1 or WP_050475825.1 or WP_050478783.1 or WP_050479261.1 or WP_050479771.1

14. 3-hydroxyacyl-CoA dehydratase (3-hydroxyoctadecanoyl-CoA), EC 4.2.1.134
   (S)-3-Hydroxyoctadecanoyl-CoA <-> H2O + Trans-Octadec-2-enoyl-CoA  (cytosol)
   Genes: WP_050475635.1 or WP_050478783.1 or WP_050479261.1 or WP_050479771.1

15. 3-cis-2-trans-enoyl-CoA isomerase, EC 5.3.3.8
   Hexadecenoyl-CoA (n-C16:1CoA) <-> Trans-Hexadec-2-enoyl-CoA  (cytosol)
   Genes: WP_050475635.1 or WP_050475825.1 or WP_050478783.1 or WP_050479261.1 or WP_050479771.1

16. Acyl-CoA dehydrogenase (hexadecanoyl-CoA), EC 1.3.99.3
   FAD + Palmitoyl-CoA (n-C16:0CoA) <-> FADH2 + Trans-Hexadec-2-enoyl-CoA  (cytosol)
   Genes: WP_050477604.1 or WP_050477713.1 or WP_050477875.1 or WP_050477957.1 or WP_050478784.1 or WP_050479959.1

17. 3-hydroxyacyl-CoA dehydratase (3-hydroxyhexadecanoyl-CoA), EC 4.2.1.74
   (S)-3-Hydroxyhexadecanoyl-CoA <-> H2O + Trans-Hexadec-2-enoyl-CoA  (cytosol)
   Genes: WP_050475635.1 or WP_050476592.1 or WP_050478783.1 or WP_050479261.1 or WP_050479771.1

18. Acetyl-CoA C-acetyltransferase, EC 2.3.1.9
   2 Acetyl-CoA <-> Acetoacetyl-CoA + CoA  (cytosol)
   Genes: WP_050476109.1 or WP_050479523.1 or WP_050479766.1 or WP_050479773.1 or WP_050479955.1 or WP_050479961.1

19. 3-hydroxyacyl-CoA dehydrogenase (acetoacetyl-CoA), EC 1.1.1.35
   Acetoacetyl-CoA + H+ + NADH <-> (S)-3-Hydroxybutanoyl-CoA + NAD+  (cytosol)
   Genes: WP_050478693.1

20. 3-hydroxyacyl-CoA dehydrogenase (acetoacetyl-CoA), EC 1.1.1.35
   (S)-3-Hydroxybutanoyl-CoA + NAD+ -> Acetoacetyl-CoA + H+ + NADH  (cytosol)
   Genes: WP_050475825.1 or WP_050478533.1

21. 3-ketoacyl-CoA thiolase, EC 2.3.1.9
   Acetoacetyl-CoA + CoA -> 2 Acetyl-CoA  (cytosol)
   Genes: WP_050479355.1

22. Acetyl-CoA C-acyltransferase (butanoyl-CoA) (r), EC 2.3.1.9
   Acetyl-CoA + Butanoyl-CoA <-> 3-Oxohexanoyl-CoA + CoA  (cytosol)
   Genes: WP_050476109.1 or WP_050479773.1 or WP_050479961.1

23. 3-hydroxyacyl-CoA dehydrogenase (3-oxohexanoyl-CoA), EC 1.1.1.35
   3-Oxohexanoyl-CoA + H+ + NADH <-> (S)-3-Hydroxyhexanoyl-CoA + NAD+  (cytosol)
   Genes: WP_050478693.1 or WP_050479960.1

24. 3-hydroxyacyl-CoA dehydrogenase (3-oxohexanoyl-CoA), EC 1.1.1.35
   (S)-3-Hydroxyhexanoyl-CoA + NAD+ -> 3-Oxohexanoyl-CoA + H+ + NADH  (cytosol)
   Genes: WP_050475825.1 or WP_050478533.1

25. Acetyl-CoA C-acyltransferase (hexanoyl-CoA) (r), EC 2.3.1.9
   Acetyl-CoA + Hexanoyl-CoA (n-C6:0CoA) <-> 3-Oxooctanoyl-CoA + CoA  (cytosol)
   Genes: WP_050476109.1 or WP_050479773.1 or WP_050479961.1

26. 3-hydroxyacyl-CoA dehydrogenase (3-oxooctanoyl-CoA), EC 1.1.1.35
   3-Oxooctanoyl-CoA + H+ + NADH <-> (S)-3-Hydroxyoctanoyl-CoA + NAD+  (cytosol)
   Genes: WP_050478693.1 or WP_050479960.1

27. 3-hydroxyacyl-CoA dehydrogenase (3-oxooctanoyl-CoA), EC 1.1.1.35
   (S)-3-Hydroxyoctanoyl-CoA + NAD+ -> 3-Oxooctanoyl-CoA + H+ + NADH  (cytosol)
   Genes: WP_050475825.1 or WP_050478533.1

28. Acetyl-CoA C-acyltransferase (octanoyl-CoA) (r), EC 2.3.1.9
   Acetyl-CoA + Octanoyl-CoA (n-C8:0CoA) <-> 3-Oxodecanoyl-CoA + CoA  (cytosol)
   Genes: WP_050476109.1 or WP_050479773.1 or WP_050479961.1

29. 3-hydroxyacyl-CoA dehydrogenase (3-oxodecanoyl-CoA), EC 1.1.1.35
   3-Oxodecanoyl-CoA + H+ + NADH <-> (S)-3-Hydroxydecanoyl-CoA + NAD+  (cytosol)
   Genes: WP_050478693.1 or WP_050479960.1

30. 3-hydroxyacyl-CoA dehydratase (3-hydroxydecanoyl-CoA), EC 4.2.1.74
   (S)-3-Hydroxydecanoyl-CoA <-> Trans-Dec-2-enoyl-CoA + H2O  (cytosol)
   Genes: WP_050475635.1 or WP_050476592.1 or WP_050478783.1 or WP_050479261.1 or WP_050479771.1

31. Acyl-CoA dehydrogenase (decanoyl-CoA), EC 1.3.99.3
   Decanoyl-CoA (n-C10:0CoA) + FAD <-> Trans-Dec-2-enoyl-CoA + FADH2  (cytosol)
   Genes: WP_050477604.1 or WP_050477713.1 or WP_050477875.1 or WP_050477957.1 or WP_050478784.1 or WP_050479959.1

32. 3-hydroxyacyl-CoA dehydrogenase (3-oxodecanoyl-CoA), EC 1.1.1.35
   (S)-3-Hydroxydecanoyl-CoA + NAD+ -> 3-Oxodecanoyl-CoA + H+ + NADH  (cytosol)
   Genes: WP_050475825.1 or WP_050478533.1

33. Acetyl-CoA C-acyltransferase (dodecanoyl-CoA) (r), EC 2.3.1.9
   Acetyl-CoA + Dodecanoyl-CoA (n-C12:0CoA) <-> 3-Oxotetradecanoyl-CoA + CoA  (cytosol)
   Genes: WP_050476109.1 or WP_050479773.1 or WP_050479961.1

34. 3-hydroxyacyl-CoA dehydrogenase (3-oxotetradecanoyl-CoA), EC 1.1.1.35
   3-Oxotetradecanoyl-CoA + H+ + NADH <-> (S)-3-Hydroxytetradecanoyl-CoA + NAD+  (cytosol)
   Genes: WP_050478693.1 or WP_050479960.1

35. 3-hydroxyacyl-CoA dehydrogenase (3-oxotetradecanoyl-CoA), EC 1.1.1.35
   (S)-3-Hydroxytetradecanoyl-CoA + NAD+ -> 3-Oxotetradecanoyl-CoA + H+ + NADH  (cytosol)
   Genes: WP_050475825.1 or WP_050478533.1

36. Acetyl-CoA C-acyltransferase (tetradecanoyl-CoA) (r), EC 2.3.1.9
   Acetyl-CoA + Tetradecanoyl-CoA (n-C14:0CoA) <-> 3-Oxohexadecanoyl-CoA + CoA  (cytosol)
   Genes: WP_050476109.1 or WP_050479773.1 or WP_050479961.1

37. 3-hydroxyacyl-CoA dehydrogenase (3-oxohexadecanoyl-CoA), EC 1.1.1.35
   3-Oxohexadecanoyl-CoA + H+ + NADH <-> (S)-3-Hydroxyhexadecanoyl-CoA + NAD+  (cytosol)
   Genes: WP_050478693.1 or WP_050479960.1

38. 3-hydroxyacyl-CoA dehydrogenase (3-oxohexadecanoyl-CoA), EC 1.1.1.35
   (S)-3-Hydroxyhexadecanoyl-CoA + NAD+ -> 3-Oxohexadecanoyl-CoA + H+ + NADH  (cytosol)
   Genes: WP_050475825.1 or WP_050478533.1

39. Acetyl-CoA acyltransferase (hexadecanoyl-CoA), (r)
   3-Oxooctadecanoyl-CoA + CoA <-> Acetyl-CoA + Palmitoyl-CoA (n-C16:0CoA)  (cytosol)
   Genes: WP_050479773.1

40. Acetyl-CoA carboxylase, EC 6.4.1.2
   Acetyl-CoA + ATP + Bicarbonate -> ADP + H+ + Malonyl-CoA + Phosphate  (cytosol)
   Genes: WP_050477205.1 and WP_050478595.1 and WP_050479003.1 and WP_050479004.1

41. Malonyl-CoA-ACP transacylase, EC 2.3.1.86
   Acyl carrier protein + Malonyl-CoA <-> CoA + Malonyl-[acyl-carrier protein]  (cytosol)
   Genes: WP_050476680.1 or (WP_007881445.1 and WP_050476680.1)

42. Beta-ketoacyl-ACP synthase, EC 2.3.1.86
   Acetyl-ACP + H+ + Malonyl-[acyl-carrier protein] -> Acyl carrier protein + Acetoacetyl-ACP + CO2  (cytosol)
   Genes: WP_050475896.1 or WP_050475899.1 or WP_050476682.1

43. Acetyl-CoA ACP transacylase, EC 2.3.1.86
   Acyl carrier protein + Acetyl-CoA <-> Acetyl-ACP + CoA  (cytosol)
   Genes: WP_050475896.1 or WP_050475899.1 or WP_050476679.1 or WP_050476682.1 or (WP_007881445.1 and WP_050476679.1)

44. Beta-ketoacyl-ACP synthase (2), EC 2.3.1.180
   Acetyl-CoA + H+ + Malonyl-[acyl-carrier protein] -> Acetoacetyl-ACP + CO2 + CoA  (cytosol)
   Genes: WP_050475899.1 or WP_050476679.1 or WP_050476682.1

45. 3-hydroxy-myristoyl-ACP synthesis
   Dodecanoyl-ACP (n-C12:0ACP) + 2 H+ + Malonyl-[acyl-carrier protein] + NADPH -> (R)-3-Hydroxytetradecanoyl-[acyl-carrier protein] + Acyl carrier protein + CO2 + NADP+  (cytosol)
   Genes: (WP_050475896.1 and WP_050476681.1) or (WP_050476681.1 and WP_050476682.1)

46. Malonyl-ACP decarboxylase, EC 4.1.1.87
   H+ + Malonyl-[acyl-carrier protein] -> Acetyl-ACP + CO2  (cytosol)
   Genes: WP_050475896.1 or WP_050475899.1 or WP_050476682.1

47. Acetyl-CoA C-acyltransferase (decanoyl-CoA) (r), EC 2.3.1.9
   3-Oxododecanoyl-CoA + CoA -> Acetyl-CoA + Decanoyl-CoA (n-C10:0CoA)  (cytosol)
   Genes: WP_050476109.1 or WP_050479773.1 or WP_050479961.1

48. 3-hydroxyacyl-CoA dehydrogenase (3-oxododecanoyl-CoA), EC 1.1.1.35
   3-Oxododecanoyl-CoA + H+ + NADH <-> (S)-3-Hydroxydodecanoyl-CoA + NAD+  (cytosol)
   Genes: WP_050478693.1 or WP_050479960.1

49. 3-hydroxyacyl-CoA dehydrogenase (3-oxododecanoyl-CoA), EC 1.1.1.35
   (S)-3-Hydroxydodecanoyl-CoA + NAD+ -> 3-Oxododecanoyl-CoA + H+ + NADH  (cytosol)
   Genes: WP_050475825.1 or WP_050478533.1

50. 3-hydroxyacyl-CoA dehydrogenase (3-oxooctadecanoyl-CoA), peroxisomal, EC 1.1.1.35
   3-Oxooctadecanoyl-CoA + H+ + NADH <-> (S)-3-Hydroxyoctadecanoyl-CoA + NAD+  (cytosol)
   Genes: WP_050478693.1

51. 3-hydroxyacyl-CoA dehydrogenase (3-oxooctadecanoyl-CoA), EC 1.1.1.35
   (S)-3-Hydroxyoctadecanoyl-CoA + NAD+ -> 3-Oxooctadecanoyl-CoA + H+ + NADH  (cytosol)
   Genes: WP_050475825.1